N-acetylmuramate degradation in Mariniflexile fucanivorans

Class: Amino-sugar metabolism. Proteins placed by automatic annotation (unreviewed entries).

Member: N-acetylmuramic acid 6-phosphate etherase (EC 4.2.1.126). Genes: murQ (EV196_102629, A0A4R1RPA1)
  N-acetyl-D-muramate 6-phosphate + H2O = N-acetyl-D-glucosamine 6-phosphate + (R)-lactate [RHEA:26410]
